5-phospho-alpha-D-ribose 1-diphosphate biosynthesis in Paenirhodobacter hankyongi

Class: Metabolic intermediate biosynthesis. Proteins placed by automatic annotation (unreviewed entries).

Sub-pathway: 5-phospho-alpha-D-ribose 1-diphosphate from D-ribose 5-phosphate (route I)
Step 1 of 1: ribose-phosphate diphosphokinase (EC 2.7.6.1). Genes: prs (DYS74_00935, A0A421BXP4)
  D-ribose 5-phosphate + ATP = 5-phospho-alpha-D-ribose 1-diphosphate + AMP + H(+) [RHEA:15609]

Not placed at a step:
Member: phosphopentomutase (EC 5.4.2.7). Genes: deoB (DYS74_05785, A0A421BSW6)
  2-deoxy-alpha-D-ribose 1-phosphate = 2-deoxy-D-ribose 5-phosphate [RHEA:27658]
  alpha-D-ribose 1-phosphate = D-ribose 5-phosphate [RHEA:18793]
